Pyridoxal 5'-phosphate salvage in Halomonas organivorans

Class: Cofactor metabolism. Proteins placed by automatic annotation (unreviewed entries).

Sub-pathway: pyridoxal 5'-phosphate from pyridoxine 5'-phosphate
Step 1 of 1: pyridoxal 5'-phosphate synthase (EC 1.4.3.5). Genes: pdxH (FHR96_001760, A0A7W5BXB9)
  pyridoxine 5'-phosphate + O2 = pyridoxal 5'-phosphate + H2O2 [RHEA:15149]
  pyridoxamine 5'-phosphate + O2 + H2O = pyridoxal 5'-phosphate + H2O2 + NH4(+) [RHEA:15817]
